Peptidoglycan recycling in Rossellomorea marisflavi

Class: Cell wall biogenesis. Proteins placed by automatic annotation (unreviewed entries).

Member: anhydro-N-acetylmuramic acid kinase (EC 2.7.1.170). Genes: anmK (AF331_10370, A0A0M0G3S4)
  1,6-anhydro-N-acetyl-beta-muramate + ATP + H2O = N-acetyl-D-muramate 6-phosphate + ADP + H(+) [RHEA:24952]
